# Protein export - Mariniflexile rhizosphaerae
KEGG pathway marf03060
Organism: Mariniflexile rhizosphaerae (Prokaryotes > Bacteria > Bacteroidota > Mariniflexile)
Genes are placed on KEGG's reference pathway by orthology. The organism may not use every step.
Class: Genetic Information Processing > Folding, sorting and degradation

Genes
  CJ739_468: preprotein translocase subunit SecY [K03076]
  CJ739_2702: preprotein translocase subunit SecE [K03073]
  CJ739_2197: Protein-export membrane protein SecG [K03075]
  CJ739_2321: bifunctional preprotein translocase subunit SecD/SecF [K12257]
  CJ739_128: preprotein translocase subunit YajC [K03210]
  CJ739_3982: Membrane protein insertase YidC [K03217]
  CJ739_197: preprotein translocase subunit SecA [K03070; EC 7.4.2.8]
  CJ739_755: Signal recognition particle protein [K03106; EC 3.6.5.4]
  CJ739_2749: Signal recognition particle receptor FtsY [K03110]
  CJ739_1509: Sec-independent protein translocase protein TatAy [K03116]
  CJ739_791: twin arginine translocase protein A [K03116]
  CJ739_141: Sec-independent protein translocase protein TatCy [K03118]
  CJ739_2355: Signal peptidase I [K03100; EC 3.4.21.89]
  CJ739_1275: lipoprotein signal peptidase [K03101; EC 3.4.23.36]
  CJ739_2073: lipoprotein signal peptidase [K03101; EC 3.4.23.36]
